AGORA2 Numidum massiliense mt3: Terpenoid backbone biosynthesis
Organism: Numidum massiliense mt3
14 reactions and 9 genes.
Reactions are grouped by the subsystem they have in other AGORA2 strains.

reaction | equation | compartment | EC | gene rule | PMID
1-deoxy-D-xylulose 5-phosphate synthase | Glyceraldehyde 3-phosphate + H+ + Pyruvate -> CO2 + 1-deoxy-D-xylulose 5-phosphate | cytoplasm | 4.1.3.37 | BN1247_RS05675 | -
1-deoxy-D-xylulose reductoisomerase, reversible | 1-deoxy-D-xylulose 5-phosphate + H+ + NADPH <-> 2-C-methyl-D-erythritol 4-phosphate + NADP+ | cytoplasm | 1.1.1.267 | BN1247_RS07780 | -
2-C-methyl-D-erythritol 4-phosphate cytidylyltransferase | 2-C-methyl-D-erythritol 4-phosphate + CTP + H+ -> 4-(cytidine 5-diphospho)-2-C-methyl-D-erythritol + Diphosphate | cytoplasm | 2.7.7.60 | BN1247_RS01415 or BN1247_RS14590 | -
4-(cytidine 5-diphospho)-2-C-methyl-D-erythritol kinase | 4-(cytidine 5-diphospho)-2-C-methyl-D-erythritol + ATP -> 2-phospho-4-(cytidine 5-diphospho)-2-C-methyl-D-erythritol + ADP + H+ | cytoplasm | 2.7.1.148 | BN1247_RS14805 | -
2-C-methyl-D-erythritol 2,4-cyclodiphosphate synthase | 2-phospho-4-(cytidine 5-diphospho)-2-C-methyl-D-erythritol -> 2-C-methyl-D-erythritol 2,4-cyclodiphosphate + CMP | cytoplasm | 4.6.1.12 | BN1247_RS14585 | -
2C-methyl-D-erythritol 2,4 cyclodiphosphate dehydratase | 2-C-methyl-D-erythritol 2,4-cyclodiphosphate + NADH -> 1-hydroxy-2-methyl-2-(E)-butenyl 4-diphosphate + H2O + NAD+ | cytoplasm | 1.17.7.1 | BN1247_RS11475 | -
1-hydroxy-2-methyl-2-(E)-butenyl 4-diphosphate reductase (dmpp) | 1-hydroxy-2-methyl-2-(E)-butenyl 4-diphosphate + H+ + NADH -> Dimethylallyl diphosphate + H2O + NAD+ | cytoplasm | 1.17.1.2 | BN1247_RS16270 | -
4-hydroxy-3-methylbut-2-enyl diphosphate reductase (NADP), reversible | 1-hydroxy-2-methyl-2-(E)-butenyl 4-diphosphate + H+ + NADPH <-> Dimethylallyl diphosphate + H2O + NADP+ | cytoplasm | 1.17.1.2 | BN1247_RS16270 | -
1-hydroxy-2-methyl-2-(E)-butenyl 4-diphosphate reductase (ipdp) | 1-hydroxy-2-methyl-2-(E)-butenyl 4-diphosphate + H+ + NADH -> H2O + Isopentenyl diphosphate + NAD+ | cytoplasm | 1.17.1.2 | BN1247_RS16270 | -
geranylgeranyltranstransferase | 2-trans,6-trans,10-trans-geranylgeranyl diphosphate(3-) + Isopentenyl diphosphate -> all-trans-Pentaprenyl diphosphate + Diphosphate | cytoplasm | 2.5.1.81 | BN1247_RS06180 | -
trans-pentaprenyltranstransferase | Isopentenyl diphosphate + all-trans-Pentaprenyl diphosphate -> all-trans-Hexaprenyl diphosphate + Diphosphate | cytoplasm | 2.5.1.90 | BN1247_RS06180 | -
trans-hexaprenyltranstransferase | all-trans-Hexaprenyl diphosphate + Isopentenyl diphosphate -> all-trans-Heptaprenyl diphosphate + Diphosphate | cytoplasm | 2.5.1.30 | unknown gene and BN1247_RS06180 | -
all-trans-Heptaprenyltransferase | all-trans-Heptaprenyl diphosphate + Isopentenyl diphosphate -> all-trans-Octaprenyl diphosphate + Diphosphate | cytoplasm | 2.5.1.90 | - | -
isopentenyl-diphosphateNAD(P)+ oxidoreductase | 1-hydroxy-2-methyl-2-(E)-butenyl 4-diphosphate + H+ + NADPH -> H2O + Isopentenyl diphosphate + NADP+ | cytoplasm | 1.17.1.2 | BN1247_RS16270 | -